Pentose and glucuronate interconversion in Chimaeribacter arupi

Class: Carbohydrate metabolism. Proteins placed by automatic annotation (unreviewed entries).

Member: mannonate dehydratase (EC 4.2.1.8). Genes: uxuA (CYR34_17200, A0A2N5EJB9)
  D-mannonate = 2-dehydro-3-deoxy-D-gluconate + H2O [RHEA:20097]
Member: glucuronate isomerase (EC 5.3.1.12). Genes: uxaC (CYR34_03870, A0A2N5ES24)
  aldehydo-D-galacturonate = keto-D-tagaturonate [RHEA:27702]
  D-glucuronate = D-fructuronate [RHEA:13049]
